Organism: Zoysia pacifica
Source: PlantRegMap (part 3 of 6)
Method: promoter motif matches that lie in conserved elements or pass the FunTFBS conservation filter

Targets with a motif in a conserved element, continued:
Zpz_sc00167.1.g00200.1.sm.mkhc Zpz_sc00167.1.g00210.1.am.mk Zpz_sc00167.1.g00300.1.am.mk Zpz_sc00168.1.g00030.1.sm.mkhc Zpz_sc00168.1.g00040.1.am.mk Zpz_sc00168.1.g00100.1.sm.mkhc Zpz_sc00168.1.g00280.1.sm.mk Zpz_sc00168.1.g00300.1.sm.mkhc Zpz_sc00168.1.g00360.1.sm.mk Zpz_sc00168.1.g00430.1.sm.mk Zpz_sc00168.1.g00440.1.sm.mkhc Zpz_sc00168.1.g00580.1.am.mk Zpz_sc00168.1.g00700.1.sm.mkhc Zpz_sc00169.1.g00020.1.am.mkhc Zpz_sc00169.1.g00040.1.am.mk Zpz_sc00169.1.g00060.1.sm.mk Zpz_sc00169.1.g00180.1.am.mkhc Zpz_sc00171.1.g00020.1.am.mk Zpz_sc00171.1.g00040.1.am.mkhc Zpz_sc00171.1.g00130.1.sm.mk Zpz_sc00171.1.g00180.1.am.mk Zpz_sc00171.1.g00200.1.sm.mkhc Zpz_sc00171.1.g00290.1.sm.mkhc Zpz_sc00172.1.g00030.1.sm.mkhc Zpz_sc00172.1.g00040.1.am.mk
Zpz_sc00172.1.g00140.1.am.mk Zpz_sc00172.1.g00330.1.sm.mkhc Zpz_sc00174.1.g00040.1.sm.mkhc Zpz_sc00174.1.g00180.1.am.mk Zpz_sc00174.1.g00230.1.sm.mkhc Zpz_sc00174.1.g00330.1.sm.mkhc Zpz_sc00174.1.g00500.1.am.mkhc Zpz_sc00174.1.g00550.1.sm.mk Zpz_sc00175.1.g00170.1.am.mk Zpz_sc00175.1.g00180.1.sm.mk Zpz_sc00175.1.g00190.1.sm.mkhc Zpz_sc00176.1.g00060.1.sm.mk Zpz_sc00176.1.g00110.1.am.mk Zpz_sc00178.1.g00060.1.am.mk Zpz_sc00180.1.g00470.1.sm.mk Zpz_sc00181.1.g00150.1.sm.mkhc Zpz_sc00181.1.g00180.1.sm.mk Zpz_sc00181.1.g00260.1.sm.mk Zpz_sc00181.1.g00270.1.sm.mkhc Zpz_sc00181.1.g00340.1.am.mk Zpz_sc00181.1.g00350.1.sm.mk Zpz_sc00181.1.g00440.1.am.mk Zpz_sc00181.1.g00450.1.sm.mk Zpz_sc00181.1.g00480.1.sm.mkhc Zpz_sc00182.1.g00010.1.am.mkhc
Zpz_sc00182.1.g00030.1.sm.mkhc Zpz_sc00183.1.g00180.1.sm.mkhc Zpz_sc00183.1.g00220.1.sm.mkhc Zpz_sc00187.1.g00350.1.sm.mk Zpz_sc00187.1.g00390.1.sm.mkhc Zpz_sc00187.1.g00400.1.am.mk Zpz_sc00187.1.g00470.1.am.mkhc Zpz_sc00187.1.g00500.1.am.mk Zpz_sc00187.1.g00650.1.am.mk Zpz_sc00187.1.g00690.1.sm.mk Zpz_sc00188.1.g00330.1.sm.mkhc Zpz_sc00188.1.g00580.1.sm.mkhc Zpz_sc00189.1.g00120.1.am.mk Zpz_sc00189.1.g00130.1.sm.mk Zpz_sc00190.1.g00130.1.sm.mkhc Zpz_sc00190.1.g00280.1.sm.mkhc Zpz_sc00192.1.g00050.1.sm.mk Zpz_sc00192.1.g00110.1.sm.mkhc Zpz_sc00192.1.g00150.1.sm.mk Zpz_sc00192.1.g00280.1.sm.mk Zpz_sc00192.1.g00430.1.sm.mk Zpz_sc00192.1.g00440.1.sm.mkhc Zpz_sc00194.1.g00100.1.sm.mkhc Zpz_sc00194.1.g00110.1.am.mk Zpz_sc00194.1.g00170.1.sm.mkhc
Zpz_sc00194.1.g00240.1.am.mk Zpz_sc00196.1.g00110.1.am.mk Zpz_sc00196.1.g00180.1.am.mk Zpz_sc00196.1.g00250.1.sm.mk Zpz_sc00196.1.g00280.1.sm.mk Zpz_sc00196.1.g00340.1.am.mk Zpz_sc00196.1.g00470.1.am.mk Zpz_sc00196.1.g00500.1.sm.mkhc Zpz_sc00197.1.g00090.1.am.mk Zpz_sc00197.1.g00160.1.sm.mkhc Zpz_sc00197.1.g00300.1.sm.mkhc Zpz_sc00197.1.g00390.1.am.mkhc Zpz_sc00199.1.g00020.1.am.mk Zpz_sc00200.1.g00030.1.sm.mkhc Zpz_sc00200.1.g00040.1.sm.mk Zpz_sc00200.1.g00180.1.sm.mk Zpz_sc00200.1.g00190.1.sm.mk Zpz_sc00200.1.g00200.1.sm.mk Zpz_sc00200.1.g00260.1.sm.mkhc Zpz_sc00200.1.g00310.1.sm.mk Zpz_sc00200.1.g00360.1.am.mk Zpz_sc00200.1.g00380.1.sm.mkhc Zpz_sc00200.1.g00390.1.am.mkhc Zpz_sc00201.1.g00010.1.sm.mk Zpz_sc00205.1.g00090.1.am.mk
Zpz_sc00206.1.g00020.1.am.mk Zpz_sc00206.1.g00130.1.am.mk Zpz_sc00206.1.g00300.1.sm.mk Zpz_sc00206.1.g00420.1.sm.mkhc Zpz_sc00206.1.g00440.1.sm.mk Zpz_sc00206.1.g00460.1.sm.mk Zpz_sc00206.1.g00470.1.sm.mkhc Zpz_sc00208.1.g00280.1.sm.mkhc Zpz_sc00208.1.g00410.1.sm.mk Zpz_sc00209.1.g00060.1.sm.mkhc Zpz_sc00209.1.g00140.1.am.mkhc Zpz_sc00209.1.g00190.1.am.mk Zpz_sc00209.1.g00220.1.am.mkhc Zpz_sc00209.1.g00230.1.am.mkhc Zpz_sc00209.1.g00240.1.sm.mk Zpz_sc00209.1.g00250.1.sm.mkhc Zpz_sc00209.1.g00280.1.sm.mkhc Zpz_sc00209.1.g00410.1.sm.mk Zpz_sc00209.1.g00420.1.sm.mkhc Zpz_sc00209.1.g00550.1.sm.mkhc Zpz_sc00210.1.g00190.1.sm.mkhc Zpz_sc00210.1.g00350.1.sm.mk Zpz_sc00210.1.g00480.1.es.mkhc Zpz_sc00210.1.g00490.1.sm.mkhc Zpz_sc00213.1.g00020.1.am.mk
Zpz_sc00213.1.g00100.1.sm.mkhc Zpz_sc00214.1.g00060.1.sm.mkhc Zpz_sc00214.1.g00150.1.sm.mkhc Zpz_sc00215.1.g00130.1.sm.mk Zpz_sc00219.1.g00110.1.am.mk Zpz_sc00219.1.g00140.1.am.mkhc Zpz_sc00219.1.g00160.1.sm.mk Zpz_sc00219.1.g00250.1.am.mk Zpz_sc00219.1.g00280.1.am.mk Zpz_sc00219.1.g00290.1.sm.mk Zpz_sc00220.1.g00020.1.am.mk Zpz_sc00220.1.g00030.1.sm.mkhc Zpz_sc00220.1.g00050.1.sm.mkhc Zpz_sc00220.1.g00310.1.sm.mkhc Zpz_sc00220.1.g00320.1.sm.mk Zpz_sc00220.1.g00350.1.sm.mkhc Zpz_sc00221.1.g00050.1.sm.mk Zpz_sc00221.1.g00080.1.sm.mkhc Zpz_sc00221.1.g00100.1.am.mkhc Zpz_sc00221.1.g00270.1.sm.mkhc Zpz_sc00222.1.g00060.1.sm.mk Zpz_sc00223.1.g00120.1.sm.mkhc Zpz_sc00223.1.g00180.1.am.mk Zpz_sc00223.1.g00190.1.am.mkhc Zpz_sc00223.1.g00350.1.sm.mk
Zpz_sc00223.1.g00460.1.sm.mk Zpz_sc00226.1.g00160.1.sm.mkhc Zpz_sc00226.1.g00220.1.am.mk Zpz_sc00227.1.g00150.1.sm.mkhc Zpz_sc00227.1.g00270.1.am.mk Zpz_sc00227.1.g00420.1.sm.mk Zpz_sc00227.1.g00440.1.am.mk Zpz_sc00227.1.g00450.1.am.mk Zpz_sc00228.1.g00150.1.sm.mk Zpz_sc00228.1.g00170.1.am.mk Zpz_sc00230.1.g00010.1.sm.mkhc Zpz_sc00231.1.g00170.1.sm.mk Zpz_sc00232.1.g00100.1.am.mk Zpz_sc00232.1.g00120.1.am.mk Zpz_sc00232.1.g00140.1.sm.mk Zpz_sc00232.1.g00360.1.sm.mkhc Zpz_sc00232.1.g00480.1.sm.mkhc Zpz_sc00232.1.g00540.1.sm.mkhc Zpz_sc00232.1.g00550.1.am.mk Zpz_sc00234.1.g00050.1.sm.mk Zpz_sc00234.1.g00060.1.sm.mk Zpz_sc00234.1.g00140.1.sm.mkhc Zpz_sc00234.1.g00150.1.sm.mkhc Zpz_sc00234.1.g00320.1.sm.mkhc Zpz_sc00234.1.g00380.1.am.mk
Zpz_sc00234.1.g00450.1.sm.mk Zpz_sc00234.1.g00510.1.es.mkhc Zpz_sc00234.1.g00520.1.sm.mkhc Zpz_sc00235.1.g00070.1.sm.mk Zpz_sc00235.1.g00160.1.am.mk Zpz_sc00235.1.g00420.1.am.mk Zpz_sc00235.1.g00430.1.sm.mk Zpz_sc00236.1.g00140.1.sm.mk Zpz_sc00236.1.g00480.1.sm.mkhc Zpz_sc00237.1.g00560.1.am.mk Zpz_sc00237.1.g00570.1.am.mk Zpz_sc00237.1.g00600.1.am.mk Zpz_sc00237.1.g00610.1.am.mk Zpz_sc00238.1.g00080.1.sm.mk Zpz_sc00238.1.g00260.1.am.mk Zpz_sc00238.1.g00290.1.sm.mkhc Zpz_sc00238.1.g00360.1.am.mkhc Zpz_sc00238.1.g00370.1.sm.mkhc Zpz_sc00238.1.g00550.1.sm.mk Zpz_sc00239.1.g00020.1.sm.mk Zpz_sc00239.1.g00190.1.sm.mkhc Zpz_sc00239.1.g00200.1.sm.mkhc Zpz_sc00239.1.g00310.1.sm.mk Zpz_sc00239.1.g00370.1.am.mk Zpz_sc00239.1.g00420.1.am.mk
Zpz_sc00241.1.g00080.1.am.mk Zpz_sc00242.1.g00140.1.am.mk Zpz_sc00242.1.g00180.1.am.mk Zpz_sc00242.1.g00380.1.sm.mkhc Zpz_sc00242.1.g00390.1.sm.mkhc Zpz_sc00242.1.g00460.1.sm.mk Zpz_sc00242.1.g00470.1.am.mk Zpz_sc00243.1.g00040.1.sm.mk Zpz_sc00243.1.g00100.1.am.mk Zpz_sc00243.1.g00110.1.am.mk Zpz_sc00243.1.g00170.1.am.mkhc Zpz_sc00243.1.g00180.1.sm.mk Zpz_sc00244.1.g00200.1.am.mk Zpz_sc00244.1.g00220.1.am.mk Zpz_sc00244.1.g00240.1.sm.mkhc Zpz_sc00244.1.g00250.1.sm.mk Zpz_sc00244.1.g00260.1.am.mk Zpz_sc00244.1.g00400.1.sm.mk Zpz_sc00245.1.g00040.1.sm.mkhc Zpz_sc00245.1.g00050.1.sm.mk Zpz_sc00245.1.g00110.1.sm.mkhc Zpz_sc00245.1.g00190.1.sm.mkhc Zpz_sc00245.1.g00320.1.sm.mkhc Zpz_sc00246.1.g00310.1.am.mk Zpz_sc00246.1.g00390.1.sm.mkhc
Zpz_sc00246.1.g00530.1.am.mk Zpz_sc00249.1.g00130.1.am.mkhc Zpz_sc00249.1.g00140.1.am.mk Zpz_sc00251.1.g00110.1.am.mkhc Zpz_sc00251.1.g00240.1.sm.mkhc Zpz_sc00251.1.g00250.1.am.mkhc Zpz_sc00251.1.g00310.1.am.mk Zpz_sc00252.1.g00080.1.sm.mkhc Zpz_sc00252.1.g00160.1.sm.mkhc Zpz_sc00253.1.g00220.1.am.mk Zpz_sc00253.1.g00370.1.am.mk Zpz_sc00253.1.g00390.1.sm.mkhc Zpz_sc00253.1.g00460.1.sm.mk Zpz_sc00254.1.g00170.1.sm.mkhc Zpz_sc00257.1.g00030.1.sm.mk Zpz_sc00257.1.g00060.1.sm.mk Zpz_sc00257.1.g00150.1.sm.mkhc Zpz_sc00257.1.g00350.1.sm.mkhc Zpz_sc00257.1.g00450.1.am.mkhc Zpz_sc00258.1.g00050.1.sm.mkhc Zpz_sc00258.1.g00150.1.sm.mk Zpz_sc00258.1.g00400.1.am.mk Zpz_sc00258.1.g00410.1.am.mk Zpz_sc00258.1.g00460.1.sm.mk Zpz_sc00259.1.g00010.1.am.mk
Zpz_sc00259.1.g00080.1.sm.mk Zpz_sc00259.1.g00240.1.sm.mk Zpz_sc00259.1.g00250.1.sm.mkhc Zpz_sc00259.1.g00300.1.sm.mk Zpz_sc00260.1.g00060.1.am.mk Zpz_sc00260.1.g00160.1.sm.mkhc Zpz_sc00261.1.g00330.1.sm.mk Zpz_sc00261.1.g00490.1.sm.mkhc Zpz_sc00261.1.g00510.1.am.mk Zpz_sc00261.1.g00550.1.sm.mk Zpz_sc00262.1.g00040.1.sm.mk Zpz_sc00263.1.g00040.1.sm.mkhc Zpz_sc00263.1.g00050.1.am.mk Zpz_sc00263.1.g00220.1.am.mkhc Zpz_sc00263.1.g00320.1.am.mkhc Zpz_sc00263.1.g00410.1.sm.mkhc Zpz_sc00264.1.g00370.1.sm.mkhc Zpz_sc00265.1.g00040.1.sm.mkhc Zpz_sc00266.1.g00110.1.am.mk Zpz_sc00266.1.g00220.1.am.mk Zpz_sc00267.1.g00070.1.am.mk Zpz_sc00267.1.g00080.1.sm.mk Zpz_sc00267.1.g00320.1.am.mk Zpz_sc00268.1.g00200.1.sm.mk Zpz_sc00268.1.g00210.1.am.mk
Zpz_sc00268.1.g00430.1.sm.mkhc Zpz_sc00269.1.g00130.1.sm.mk Zpz_sc00269.1.g00140.1.sm.mkhc Zpz_sc00269.1.g00270.1.sm.mkhc Zpz_sc00269.1.g00310.1.am.mk Zpz_sc00269.1.g00360.1.am.mk Zpz_sc00270.1.g00010.1.sm.mkhc Zpz_sc00271.1.g00170.1.sm.mkhc Zpz_sc00273.1.g00130.1.sm.mkhc Zpz_sc00273.1.g00140.1.am.mk Zpz_sc00274.1.g00080.1.sm.mkhc Zpz_sc00274.1.g00090.1.am.mk Zpz_sc00274.1.g00100.1.sm.mkhc Zpz_sc00274.1.g00110.1.am.mkhc Zpz_sc00274.1.g00140.1.sm.mk Zpz_sc00274.1.g00260.1.am.mkhc Zpz_sc00275.1.g00060.1.sm.mkhc Zpz_sc00275.1.g00110.1.sm.mkhc Zpz_sc00275.1.g00130.1.am.mk Zpz_sc00275.1.g00180.1.am.mk Zpz_sc00275.1.g00250.1.sm.mk Zpz_sc00275.1.g00300.1.sm.mkhc Zpz_sc00275.1.g00310.1.am.mk Zpz_sc00276.1.g00150.1.am.mkhc Zpz_sc00276.1.g00260.1.am.mkhc
Zpz_sc00277.1.g00080.1.am.mk Zpz_sc00277.1.g00090.1.sm.mkhc Zpz_sc00277.1.g00100.1.sm.mkhc Zpz_sc00277.1.g00260.1.sm.mkhc Zpz_sc00277.1.g00390.1.sm.mkhc Zpz_sc00277.1.g00430.1.sm.mkhc Zpz_sc00278.1.g00110.1.am.mk Zpz_sc00278.1.g00190.1.am.mkhc Zpz_sc00278.1.g00320.1.sm.mkhc Zpz_sc00278.1.g00440.1.am.mkhc Zpz_sc00278.1.g00460.1.sm.mkhc Zpz_sc00279.1.g00590.1.sm.mk Zpz_sc00280.1.g00040.1.am.mk Zpz_sc00281.1.g00020.1.am.mkhc Zpz_sc00281.1.g00100.1.sm.mk Zpz_sc00281.1.g00190.1.am.mk Zpz_sc00281.1.g00240.1.am.mk Zpz_sc00281.1.g00250.1.am.mk Zpz_sc00281.1.g00570.1.sm.mkhc Zpz_sc00282.1.g00020.1.sm.mk Zpz_sc00282.1.g00140.1.sm.mk Zpz_sc00282.1.g00220.1.sm.mkhc Zpz_sc00282.1.g00270.1.am.mk Zpz_sc00282.1.g00290.1.sm.mk Zpz_sc00282.1.g00300.1.sm.mkhc
Zpz_sc00282.1.g00530.1.am.mk Zpz_sc00283.1.g00160.1.sm.mk Zpz_sc00284.1.g00050.1.sm.mk Zpz_sc00284.1.g00250.1.sm.mkhc Zpz_sc00285.1.g00130.1.sm.mk Zpz_sc00285.1.g00140.1.am.mk Zpz_sc00286.1.g00150.1.am.mk Zpz_sc00286.1.g00210.1.sm.mk Zpz_sc00286.1.g00240.1.sm.mkhc Zpz_sc00286.1.g00280.1.am.mk Zpz_sc00286.1.g00370.1.am.mkhc Zpz_sc00286.1.g00500.1.sm.mkhc Zpz_sc00287.1.g00200.1.sm.mkhc Zpz_sc00288.1.g00040.1.am.mkhc Zpz_sc00288.1.g00140.1.am.mk Zpz_sc00289.1.g00040.1.sm.mkhc Zpz_sc00289.1.g00050.1.sm.mk Zpz_sc00289.1.g00070.1.sm.mkhc Zpz_sc00289.1.g00180.1.sm.mkhc Zpz_sc00289.1.g00320.1.sm.mkhc Zpz_sc00289.1.g00360.1.es.mkhc Zpz_sc00290.1.g00130.1.am.mk Zpz_sc00291.1.g00080.1.sm.mkhc Zpz_sc00292.1.g00110.1.sm.mk Zpz_sc00292.1.g00200.1.sm.mkhc
Zpz_sc00292.1.g00310.1.sm.mkhc Zpz_sc00292.1.g00350.1.sm.mk Zpz_sc00294.1.g00070.1.am.mk Zpz_sc00294.1.g00210.1.am.mkhc Zpz_sc00297.1.g00160.1.sm.mk Zpz_sc00297.1.g00180.1.am.mk Zpz_sc00297.1.g00190.1.sm.mk Zpz_sc00298.1.g00080.1.am.mk Zpz_sc00298.1.g00200.1.sm.mk Zpz_sc00298.1.g00220.1.sm.mkhc Zpz_sc00298.1.g00240.1.am.mkhc Zpz_sc00298.1.g00250.1.am.mk Zpz_sc00298.1.g00280.1.am.mkhc Zpz_sc00298.1.g00450.1.sm.mk Zpz_sc00300.1.g00030.1.sm.mkhc Zpz_sc00301.1.g00080.1.am.mkhc Zpz_sc00301.1.g00330.1.sm.mkhc Zpz_sc00302.1.g00130.1.sm.mk Zpz_sc00302.1.g00150.1.am.mk Zpz_sc00302.1.g00160.1.am.mk Zpz_sc00302.1.g00180.1.sm.mkhc Zpz_sc00302.1.g00200.1.am.mkhc Zpz_sc00304.1.g00080.1.sm.mk Zpz_sc00304.1.g00120.1.sm.mkhc Zpz_sc00304.1.g00360.1.am.mk
Zpz_sc00304.1.g00370.1.am.mk Zpz_sc00306.1.g00210.1.sm.mkhc Zpz_sc00307.1.g00060.1.sm.mkhc Zpz_sc00307.1.g00200.1.am.mk Zpz_sc00307.1.g00290.1.am.mk Zpz_sc00309.1.g00450.1.sm.mkhc Zpz_sc00309.1.g00460.1.sm.mk Zpz_sc00310.1.g00110.1.es.mkhc Zpz_sc00310.1.g00210.1.am.mk Zpz_sc00311.1.g00090.1.am.mk Zpz_sc00311.1.g00210.1.sm.mk Zpz_sc00313.1.g00110.1.am.mk Zpz_sc00313.1.g00160.1.sm.mkhc Zpz_sc00313.1.g00190.1.am.mk Zpz_sc00314.1.g00040.1.sm.mk Zpz_sc00314.1.g00450.1.am.mk Zpz_sc00315.1.g00060.1.am.mk Zpz_sc00315.1.g00070.1.sm.mkhc Zpz_sc00315.1.g00200.1.am.mkhc Zpz_sc00315.1.g00260.1.am.mkhc Zpz_sc00315.1.g00270.1.sm.mkhc Zpz_sc00315.1.g00310.1.am.mk Zpz_sc00315.1.g00360.1.sm.mk Zpz_sc00315.1.g00370.1.sm.mkhc Zpz_sc00315.1.g00450.1.sm.mkhc
Zpz_sc00315.1.g00460.1.sm.mkhc Zpz_sc00316.1.g00030.1.sm.mkhc Zpz_sc00316.1.g00160.1.am.mkhc Zpz_sc00316.1.g00170.1.sm.mkhc Zpz_sc00316.1.g00360.1.am.mkhc Zpz_sc00316.1.g00400.1.sm.mk Zpz_sc00318.1.g00050.1.sm.mk Zpz_sc00318.1.g00080.1.sm.mkhc Zpz_sc00318.1.g00110.1.sm.mkhc Zpz_sc00318.1.g00160.1.sm.mkhc Zpz_sc00318.1.g00190.1.am.mk Zpz_sc00318.1.g00210.1.sm.mkhc Zpz_sc00318.1.g00220.1.am.mk Zpz_sc00318.1.g00260.1.am.mk Zpz_sc00318.1.g00280.1.sm.mkhc Zpz_sc00318.1.g00330.1.am.mkhc Zpz_sc00321.1.g00010.1.sm.mkhc Zpz_sc00321.1.g00120.1.am.mk Zpz_sc00321.1.g00130.1.am.mk Zpz_sc00322.1.g00060.1.sm.mk Zpz_sc00322.1.g00260.1.sm.mkhc Zpz_sc00322.1.g00570.1.sm.mkhc Zpz_sc00322.1.g00600.1.sm.mk Zpz_sc00327.1.g00040.1.sm.mk Zpz_sc00327.1.g00240.1.sm.mkhc
Zpz_sc00328.1.g00140.1.sm.mk Zpz_sc00328.1.g00150.1.am.mk Zpz_sc00329.1.g00150.1.am.mk Zpz_sc00332.1.g00160.1.sm.mkhc Zpz_sc00336.1.g00010.1.am.mkhc Zpz_sc00336.1.g00030.1.sm.mk Zpz_sc00336.1.g00070.1.sm.mkhc Zpz_sc00336.1.g00150.1.sm.mkhc Zpz_sc00336.1.g00280.1.sm.mkhc Zpz_sc00337.1.g00320.1.sm.mk Zpz_sc00338.1.g00170.1.sm.mkhc Zpz_sc00338.1.g00210.1.am.mk Zpz_sc00338.1.g00220.1.am.mkhc Zpz_sc00339.1.g00110.1.sm.mkhc Zpz_sc00339.1.g00120.1.sm.mkhc Zpz_sc00339.1.g00130.1.sm.mkhc Zpz_sc00339.1.g00170.1.sm.mkhc Zpz_sc00339.1.g00220.1.sm.mkhc Zpz_sc00339.1.g00260.1.sm.mk Zpz_sc00339.1.g00290.1.am.mk Zpz_sc00339.1.g00340.1.sm.mkhc Zpz_sc00339.1.g00350.1.am.mk Zpz_sc00340.1.g00010.1.sm.mkhc Zpz_sc00340.1.g00020.1.am.mk Zpz_sc00340.1.g00140.1.sm.mk
Zpz_sc00341.1.g00070.1.sm.mkhc Zpz_sc00341.1.g00080.1.am.mk Zpz_sc00341.1.g00170.1.sm.mkhc Zpz_sc00341.1.g00380.1.am.mkhc Zpz_sc00344.1.g00220.1.sm.mkhc Zpz_sc00344.1.g00290.1.sm.mkhc Zpz_sc00345.1.g00090.1.sm.mkhc Zpz_sc00346.1.g00090.1.sm.mkhc Zpz_sc00346.1.g00330.1.sm.mkhc Zpz_sc00346.1.g00340.1.sm.mk Zpz_sc00346.1.g00350.1.sm.mk Zpz_sc00346.1.g00380.1.am.mk Zpz_sc00346.1.g00400.1.sm.mk Zpz_sc00346.1.g00410.1.sm.mk Zpz_sc00346.1.g00420.1.sm.mkhc Zpz_sc00347.1.g00040.1.am.mk Zpz_sc00347.1.g00050.1.am.mkhc Zpz_sc00349.1.g00040.1.am.mk Zpz_sc00349.1.g00280.1.sm.mkhc Zpz_sc00350.1.g00050.1.sm.mk Zpz_sc00350.1.g00060.1.am.mk Zpz_sc00350.1.g00100.1.sm.mk Zpz_sc00350.1.g00140.1.sm.mkhc Zpz_sc00350.1.g00370.1.sm.mkhc Zpz_sc00350.1.g00380.1.sm.mkhc
Zpz_sc00351.1.g00100.1.sm.mkhc Zpz_sc00351.1.g00150.1.sm.mk Zpz_sc00351.1.g00260.1.sm.mk Zpz_sc00351.1.g00320.1.sm.mk Zpz_sc00351.1.g00330.1.am.mkhc Zpz_sc00352.1.g00200.1.sm.mkhc Zpz_sc00353.1.g00040.1.am.mk Zpz_sc00355.1.g00080.1.sm.mkhc Zpz_sc00355.1.g00320.1.sm.mkhc Zpz_sc00356.1.g00180.1.am.mk Zpz_sc00356.1.g00400.1.es.mkhc Zpz_sc00356.1.g00450.1.sm.mkhc Zpz_sc00357.1.g00170.1.sm.mk Zpz_sc00357.1.g00200.1.sm.mk Zpz_sc00357.1.g00300.1.am.mk Zpz_sc00357.1.g00350.1.sm.mkhc Zpz_sc00358.1.g00100.1.sm.mkhc Zpz_sc00358.1.g00130.1.am.mkhc Zpz_sc00358.1.g00170.1.sm.mkhc Zpz_sc00358.1.g00220.1.sm.mkhc Zpz_sc00358.1.g00230.1.sm.mkhc Zpz_sc00358.1.g00250.1.sm.mkhc Zpz_sc00358.1.g00400.1.sm.mkhc Zpz_sc00358.1.g00440.1.sm.mkhc Zpz_sc00359.1.g00190.1.sm.mkhc
Zpz_sc00360.1.g00100.1.sm.mkhc Zpz_sc00360.1.g00290.1.sm.mkhc Zpz_sc00361.1.g00050.1.am.mk Zpz_sc00361.1.g00060.1.sm.mk Zpz_sc00361.1.g00080.1.sm.mkhc Zpz_sc00361.1.g00110.1.am.mkhc Zpz_sc00361.1.g00180.1.sm.mk Zpz_sc00361.1.g00190.1.sm.mkhc Zpz_sc00361.1.g00230.1.am.mk Zpz_sc00361.1.g00240.1.sm.mkhc Zpz_sc00361.1.g00310.1.am.mk Zpz_sc00361.1.g00320.1.am.mk Zpz_sc00361.1.g00350.1.sm.mkhc Zpz_sc00361.1.g00360.1.sm.mk Zpz_sc00361.1.g00370.1.sm.mkhc Zpz_sc00362.1.g00010.1.sm.mkhc Zpz_sc00362.1.g00020.1.am.mk Zpz_sc00362.1.g00070.1.sm.mk Zpz_sc00363.1.g00060.1.sm.mkhc Zpz_sc00363.1.g00100.1.sm.mkhc Zpz_sc00363.1.g00110.1.am.mk Zpz_sc00363.1.g00380.1.sm.mkhc Zpz_sc00363.1.g00390.1.sm.mk Zpz_sc00365.1.g00030.1.sm.mkhc Zpz_sc00365.1.g00050.1.sm.mkhc
Zpz_sc00365.1.g00100.1.am.mk Zpz_sc00365.1.g00120.1.sm.mk Zpz_sc00365.1.g00160.1.sm.mkhc Zpz_sc00365.1.g00170.1.sm.mkhc Zpz_sc00366.1.g00020.1.sm.mkhc Zpz_sc00367.1.g00020.1.sm.mkhc Zpz_sc00367.1.g00030.1.am.mk Zpz_sc00367.1.g00130.1.sm.mkhc Zpz_sc00368.1.g00010.1.am.mk Zpz_sc00368.1.g00030.1.sm.mk Zpz_sc00368.1.g00110.1.am.mk Zpz_sc00368.1.g00260.1.sm.mkhc Zpz_sc00368.1.g00290.1.am.mk Zpz_sc00368.1.g00380.1.sm.mkhc Zpz_sc00368.1.g00450.1.am.mk Zpz_sc00369.1.g00010.1.sm.mkhc Zpz_sc00369.1.g00030.1.am.mk Zpz_sc00370.1.g00140.1.sm.mkhc Zpz_sc00371.1.g00140.1.sm.mkhc Zpz_sc00371.1.g00330.1.am.mkhc Zpz_sc00371.1.g00390.1.sm.mk Zpz_sc00371.1.g00400.1.sm.mkhc Zpz_sc00371.1.g00410.1.sm.mkhc Zpz_sc00372.1.g00030.1.sm.mkhc Zpz_sc00372.1.g00070.1.am.mkhc
Zpz_sc00372.1.g00190.1.sm.mkhc Zpz_sc00372.1.g00400.1.sm.mkhc Zpz_sc00372.1.g00460.1.sm.mk Zpz_sc00373.1.g00070.1.sm.mkhc Zpz_sc00373.1.g00080.1.sm.mkhc Zpz_sc00373.1.g00130.1.sm.mk Zpz_sc00373.1.g00140.1.sm.mkhc Zpz_sc00373.1.g00350.1.sm.mkhc Zpz_sc00374.1.g00160.1.am.mkhc Zpz_sc00374.1.g00190.1.sm.mkhc Zpz_sc00374.1.g00310.1.sm.mkhc Zpz_sc00374.1.g00320.1.am.mk Zpz_sc00375.1.g00150.1.sm.mkhc Zpz_sc00375.1.g00430.1.sm.mkhc Zpz_sc00376.1.g00130.1.am.mkhc Zpz_sc00376.1.g00140.1.sm.mkhc Zpz_sc00377.1.g00050.1.sm.mkhc Zpz_sc00377.1.g00220.1.sm.mkhc Zpz_sc00377.1.g00330.1.sm.mkhc Zpz_sc00378.1.g00060.1.sm.mkhc Zpz_sc00378.1.g00090.1.sm.mk Zpz_sc00378.1.g00140.1.am.mk Zpz_sc00379.1.g00100.1.am.mk Zpz_sc00379.1.g00260.1.am.mk Zpz_sc00381.1.g00080.1.sm.mkhc
Zpz_sc00381.1.g00180.1.sm.mkhc Zpz_sc00381.1.g00220.1.sm.mkhc Zpz_sc00382.1.g00050.1.sm.mkhc Zpz_sc00382.1.g00070.1.sm.mkhc Zpz_sc00382.1.g00080.1.sm.mkhc Zpz_sc00382.1.g00090.1.sm.mkhc Zpz_sc00382.1.g00160.1.sm.mk Zpz_sc00382.1.g00240.1.sm.mkhc Zpz_sc00382.1.g00260.1.am.mk Zpz_sc00382.1.g00280.1.sm.mkhc Zpz_sc00382.1.g00390.1.am.mk Zpz_sc00382.1.g00420.1.sm.mkhc Zpz_sc00382.1.g00430.1.am.mk Zpz_sc00384.1.g00200.1.sm.mkhc Zpz_sc00385.1.g00110.1.sm.mkhc Zpz_sc00385.1.g00130.1.am.mk Zpz_sc00385.1.g00150.1.am.mk Zpz_sc00385.1.g00180.1.sm.mk Zpz_sc00385.1.g00350.1.sm.mk Zpz_sc00385.1.g00570.1.sm.mk Zpz_sc00389.1.g00240.1.am.mk Zpz_sc00389.1.g00380.1.am.mkhc Zpz_sc00390.1.g00110.1.sm.mkhc Zpz_sc00391.1.g00120.1.sm.mkhc Zpz_sc00391.1.g00160.1.sm.mk
Zpz_sc00391.1.g00220.1.am.mk Zpz_sc00391.1.g00240.1.sm.mkhc Zpz_sc00391.1.g00340.1.sm.mk Zpz_sc00392.1.g00090.1.am.mkhc Zpz_sc00393.1.g00040.1.sm.mkhc Zpz_sc00393.1.g00090.1.am.mkhc Zpz_sc00393.1.g00100.1.sm.mk Zpz_sc00393.1.g00390.1.am.mkhc Zpz_sc00394.1.g00150.1.sm.mkhc Zpz_sc00394.1.g00190.1.sm.mkhc Zpz_sc00395.1.g00030.1.am.mk Zpz_sc00395.1.g00070.1.am.mk Zpz_sc00395.1.g00080.1.sm.mkhc Zpz_sc00395.1.g00120.1.sm.mkhc Zpz_sc00395.1.g00140.1.am.mk Zpz_sc00395.1.g00400.1.sm.mkhc Zpz_sc00395.1.g00460.1.sm.mk Zpz_sc00397.1.g00010.1.sm.mkhc Zpz_sc00397.1.g00200.1.sm.mkhc Zpz_sc00398.1.g00100.1.sm.mkhc Zpz_sc00398.1.g00120.1.sm.mk Zpz_sc00399.1.g00110.1.am.mk Zpz_sc00399.1.g00200.1.am.mk Zpz_sc00401.1.g00180.1.sm.mk Zpz_sc00403.1.g00010.1.sm.mkhc
Zpz_sc00403.1.g00030.1.sm.mk Zpz_sc00403.1.g00100.1.sm.mk Zpz_sc00405.1.g00130.1.am.mkhc Zpz_sc00405.1.g00260.1.am.mk Zpz_sc00406.1.g00040.1.sm.mk Zpz_sc00406.1.g00070.1.am.mk Zpz_sc00406.1.g00080.1.sm.mk Zpz_sc00406.1.g00250.1.sm.mk Zpz_sc00406.1.g00260.1.sm.mk Zpz_sc00406.1.g00280.1.am.mk Zpz_sc00406.1.g00410.1.am.mk Zpz_sc00406.1.g00440.1.sm.mkhc Zpz_sc00407.1.g00070.1.am.mk Zpz_sc00407.1.g00090.1.sm.mkhc Zpz_sc00407.1.g00270.1.am.mkhc Zpz_sc00410.1.g00010.1.sm.mk Zpz_sc00410.1.g00100.1.sm.mk Zpz_sc00410.1.g00300.1.am.mk Zpz_sc00411.1.g00020.1.sm.mkhc Zpz_sc00411.1.g00090.1.am.mk Zpz_sc00411.1.g00230.1.sm.mkhc Zpz_sc00411.1.g00300.1.sm.mkhc Zpz_sc00412.1.g00070.1.sm.mkhc Zpz_sc00412.1.g00160.1.sm.mk Zpz_sc00412.1.g00270.1.sm.mkhc
Zpz_sc00412.1.g00290.1.sm.mk Zpz_sc00412.1.g00300.1.sm.mk Zpz_sc00412.1.g00320.1.sm.mk Zpz_sc00412.1.g00330.1.am.mkhc Zpz_sc00412.1.g00420.1.sm.mkhc Zpz_sc00414.1.g00140.1.sm.mk Zpz_sc00414.1.g00150.1.sm.mk Zpz_sc00414.1.g00160.1.sm.mk Zpz_sc00414.1.g00170.1.am.mkhc Zpz_sc00414.1.g00370.1.am.mk Zpz_sc00416.1.g00010.1.sm.mk Zpz_sc00416.1.g00110.1.sm.mk Zpz_sc00416.1.g00120.1.am.mk Zpz_sc00418.1.g00010.1.am.mk Zpz_sc00418.1.g00040.1.sm.mkhc Zpz_sc00418.1.g00150.1.sm.mkhc Zpz_sc00418.1.g00160.1.sm.mkhc Zpz_sc00418.1.g00190.1.sm.mkhc Zpz_sc00418.1.g00350.1.sm.mk Zpz_sc00419.1.g00010.1.am.mk Zpz_sc00419.1.g00050.1.sm.mkhc Zpz_sc00419.1.g00190.1.sm.mkhc Zpz_sc00419.1.g00240.1.sm.mkhc Zpz_sc00419.1.g00340.1.am.mk Zpz_sc00420.1.g00010.1.sm.mkhc
Zpz_sc00420.1.g00220.1.am.mkhc Zpz_sc00420.1.g00230.1.sm.mk Zpz_sc00421.1.g00020.1.sm.mk Zpz_sc00421.1.g00100.1.am.mkhc Zpz_sc00421.1.g00150.1.sm.mk Zpz_sc00421.1.g00180.1.am.mk Zpz_sc00421.1.g00190.1.sm.mk Zpz_sc00421.1.g00390.1.sm.mkhc Zpz_sc00421.1.g00410.1.sm.mk Zpz_sc00422.1.g00110.1.sm.mkhc Zpz_sc00422.1.g00320.1.am.mk Zpz_sc00426.1.g00020.1.am.mk Zpz_sc00426.1.g00190.1.am.mkhc Zpz_sc00426.1.g00200.1.sm.mkhc Zpz_sc00426.1.g00330.1.sm.mk Zpz_sc00426.1.g00340.1.am.mk Zpz_sc00428.1.g00050.1.sm.mkhc Zpz_sc00428.1.g00060.1.am.mk Zpz_sc00429.1.g00320.1.sm.mkhc Zpz_sc00433.1.g00190.1.sm.mkhc Zpz_sc00433.1.g00320.1.am.mk Zpz_sc00433.1.g00330.1.sm.mk Zpz_sc00433.1.g00340.1.sm.mk Zpz_sc00434.1.g00080.1.sm.mkhc Zpz_sc00434.1.g00270.1.am.mk
Zpz_sc00435.1.g00120.1.am.mk Zpz_sc00435.1.g00140.1.am.mk Zpz_sc00435.1.g00250.1.sm.mk Zpz_sc00435.1.g00350.1.am.mkhc Zpz_sc00435.1.g00380.1.sm.mkhc Zpz_sc00435.1.g00390.1.sm.mkhc Zpz_sc00435.1.g00400.1.sm.mkhc Zpz_sc00435.1.g00430.1.sm.mkhc Zpz_sc00435.1.g00470.1.am.mkhc Zpz_sc00435.1.g00480.1.am.mk Zpz_sc00437.1.g00110.1.sm.mkhc Zpz_sc00438.1.g00270.1.am.mkhc Zpz_sc00438.1.g00330.1.sm.mk Zpz_sc00440.1.g00030.1.sm.mkhc Zpz_sc00441.1.g00070.1.sm.mkhc Zpz_sc00441.1.g00140.1.sm.mk Zpz_sc00441.1.g00180.1.sm.mkhc Zpz_sc00443.1.g00130.1.sm.mk Zpz_sc00443.1.g00170.1.sm.mkhc Zpz_sc00443.1.g00310.1.sm.mkhc Zpz_sc00443.1.g00350.1.am.mk Zpz_sc00443.1.g00360.1.am.mk Zpz_sc00444.1.g00090.1.am.mk Zpz_sc00444.1.g00260.1.sm.mkhc Zpz_sc00444.1.g00310.1.sm.mkhc
Zpz_sc00445.1.g00160.1.am.mk Zpz_sc00445.1.g00200.1.sm.mkhc Zpz_sc00445.1.g00250.1.sm.mk Zpz_sc00445.1.g00290.1.am.mk Zpz_sc00446.1.g00120.1.am.mk Zpz_sc00446.1.g00130.1.sm.mkhc Zpz_sc00447.1.g00030.1.sm.mk Zpz_sc00448.1.g00100.1.sm.mk Zpz_sc00448.1.g00220.1.sm.mk Zpz_sc00449.1.g00010.1.am.mk Zpz_sc00452.1.g00020.1.sm.mk Zpz_sc00452.1.g00160.1.sm.mk Zpz_sc00452.1.g00170.1.sm.mkhc Zpz_sc00452.1.g00290.1.sm.mk Zpz_sc00452.1.g00300.1.sm.mkhc Zpz_sc00457.1.g00030.1.sm.mkhc Zpz_sc00458.1.g00040.1.sm.mkhc Zpz_sc00459.1.g00040.1.sm.mkhc Zpz_sc00459.1.g00170.1.sm.mkhc Zpz_sc00459.1.g00190.1.sm.mkhc Zpz_sc00459.1.g00370.1.am.mkhc Zpz_sc00461.1.g00040.1.sm.mkhc Zpz_sc00461.1.g00080.1.am.mk Zpz_sc00461.1.g00090.1.am.mk Zpz_sc00461.1.g00160.1.sm.mkhc
Zpz_sc00461.1.g00200.1.am.mk Zpz_sc00461.1.g00230.1.sm.mkhc Zpz_sc00461.1.g00240.1.am.mk Zpz_sc00461.1.g00300.1.sm.mkhc Zpz_sc00462.1.g00040.1.am.mkhc Zpz_sc00465.1.g00080.1.sm.mkhc Zpz_sc00465.1.g00140.1.sm.mkhc Zpz_sc00465.1.g00200.1.sm.mk Zpz_sc00465.1.g00210.1.sm.mkhc Zpz_sc00466.1.g00060.1.sm.mkhc Zpz_sc00466.1.g00070.1.am.mk Zpz_sc00466.1.g00120.1.sm.mk Zpz_sc00466.1.g00130.1.sm.mk Zpz_sc00466.1.g00180.1.sm.mkhc Zpz_sc00466.1.g00240.1.am.mk Zpz_sc00468.1.g00120.1.sm.mk Zpz_sc00470.1.g00070.1.am.mk Zpz_sc00470.1.g00110.1.sm.mkhc Zpz_sc00470.1.g00210.1.sm.mkhc Zpz_sc00470.1.g00220.1.am.mk Zpz_sc00471.1.g00180.1.sm.mkhc Zpz_sc00471.1.g00260.1.am.mkhc Zpz_sc00471.1.g00310.1.am.mk Zpz_sc00472.1.g00060.1.am.mkhc Zpz_sc00472.1.g00130.1.sm.mk
Zpz_sc00472.1.g00180.1.sm.mkhc Zpz_sc00472.1.g00200.1.sm.mkhc Zpz_sc00472.1.g00220.1.am.mk Zpz_sc00472.1.g00360.1.am.mkhc Zpz_sc00472.1.g00410.1.sm.mk Zpz_sc00475.1.g00030.1.sm.mk Zpz_sc00475.1.g00140.1.am.mk Zpz_sc00475.1.g00150.1.sm.mkhc Zpz_sc00476.1.g00130.1.sm.mk Zpz_sc00476.1.g00280.1.am.mkhc Zpz_sc00479.1.g00060.1.sm.mkhc Zpz_sc00481.1.g00050.1.sm.mk Zpz_sc00482.1.g00010.1.am.mk Zpz_sc00482.1.g00040.1.sm.mkhc Zpz_sc00482.1.g00090.1.sm.mk Zpz_sc00482.1.g00160.1.sm.mkhc Zpz_sc00483.1.g00080.1.sm.mkhc Zpz_sc00483.1.g00160.1.sm.mk Zpz_sc00483.1.g00170.1.am.mkhc Zpz_sc00483.1.g00200.1.sm.mk Zpz_sc00483.1.g00240.1.sm.mkhc Zpz_sc00483.1.g00410.1.sm.mkhc Zpz_sc00484.1.g00090.1.am.mk Zpz_sc00484.1.g00110.1.sm.mk Zpz_sc00485.1.g00030.1.am.mk
Zpz_sc00485.1.g00270.1.sm.mkhc Zpz_sc00486.1.g00280.1.sm.mkhc Zpz_sc00486.1.g00290.1.sm.mkhc Zpz_sc00486.1.g00300.1.am.mk Zpz_sc00488.1.g00050.1.sm.mk Zpz_sc00491.1.g00170.1.sm.mkhc Zpz_sc00491.1.g00300.1.sm.mkhc Zpz_sc00491.1.g00330.1.sm.mkhc Zpz_sc00491.1.g00340.1.sm.mkhc Zpz_sc00491.1.g00350.1.sm.mk Zpz_sc00493.1.g00020.1.sm.mkhc Zpz_sc00493.1.g00050.1.am.mk Zpz_sc00495.1.g00210.1.am.mk Zpz_sc00495.1.g00220.1.sm.mkhc Zpz_sc00495.1.g00400.1.sm.mkhc Zpz_sc00495.1.g00490.1.sm.mkhc Zpz_sc00496.1.g00050.1.sm.mk Zpz_sc00496.1.g00150.1.sm.mkhc Zpz_sc00496.1.g00190.1.am.mk Zpz_sc00496.1.g00220.1.sm.mkhc Zpz_sc00497.1.g00230.1.sm.mkhc Zpz_sc00499.1.g00240.1.sm.mkhc Zpz_sc00499.1.g00250.1.am.mkhc Zpz_sc00499.1.g00260.1.am.mk Zpz_sc00501.1.g00100.1.sm.mkhc
Zpz_sc00505.1.g00070.1.am.mk Zpz_sc00506.1.g00080.1.am.mkhc Zpz_sc00506.1.g00170.1.am.mk Zpz_sc00506.1.g00180.1.sm.mk Zpz_sc00508.1.g00020.1.sm.mk Zpz_sc00509.1.g00260.1.sm.mkhc Zpz_sc00509.1.g00280.1.sm.mkhc Zpz_sc00510.1.g00180.1.am.mk Zpz_sc00511.1.g00190.1.am.mk Zpz_sc00511.1.g00280.1.sm.mkhc Zpz_sc00514.1.g00100.1.sm.mk Zpz_sc00514.1.g00130.1.sm.mk Zpz_sc00515.1.g00120.1.sm.mkhc Zpz_sc00515.1.g00130.1.am.mk Zpz_sc00515.1.g00140.1.am.mkhc Zpz_sc00516.1.g00050.1.am.mkhc Zpz_sc00516.1.g00080.1.sm.mkhc Zpz_sc00518.1.g00080.1.sm.mkhc Zpz_sc00521.1.g00120.1.am.mk Zpz_sc00521.1.g00130.1.sm.mk Zpz_sc00521.1.g00140.1.sm.mk Zpz_sc00521.1.g00250.1.am.mk Zpz_sc00521.1.g00270.1.sm.mkhc Zpz_sc00521.1.g00410.1.sm.mkhc Zpz_sc00522.1.g00030.1.sm.mkhc
Zpz_sc00522.1.g00080.1.am.mk Zpz_sc00522.1.g00280.1.sm.mk Zpz_sc00522.1.g00300.1.sm.mkhc Zpz_sc00522.1.g00340.1.sm.mk Zpz_sc00523.1.g00140.1.am.mk Zpz_sc00523.1.g00290.1.sm.mkhc Zpz_sc00524.1.g00090.1.sm.mkhc Zpz_sc00524.1.g00160.1.sm.mk Zpz_sc00524.1.g00190.1.sm.mkhc Zpz_sc00525.1.g00020.1.sm.mkhc Zpz_sc00525.1.g00100.1.sm.mkhc Zpz_sc00526.1.g00240.1.am.mk Zpz_sc00526.1.g00250.1.am.mk Zpz_sc00526.1.g00310.1.am.mk Zpz_sc00527.1.g00100.1.am.mkhc Zpz_sc00528.1.g00020.1.am.mk Zpz_sc00528.1.g00160.1.am.mk Zpz_sc00529.1.g00210.1.sm.mk Zpz_sc00529.1.g00260.1.am.mk Zpz_sc00529.1.g00270.1.sm.mk Zpz_sc00529.1.g00290.1.sm.mkhc Zpz_sc00529.1.g00300.1.sm.mk Zpz_sc00530.1.g00010.1.sm.mkhc Zpz_sc00530.1.g00210.1.sm.mkhc Zpz_sc00530.1.g00260.1.sm.mk
Zpz_sc00530.1.g00330.1.sm.mkhc Zpz_sc00531.1.g00200.1.sm.mkhc Zpz_sc00531.1.g00220.1.sm.mkhc Zpz_sc00532.1.g00100.1.sm.mkhc Zpz_sc00532.1.g00400.1.sm.mk Zpz_sc00533.1.g00110.1.am.mk Zpz_sc00533.1.g00120.1.am.mk Zpz_sc00533.1.g00140.1.sm.mkhc Zpz_sc00533.1.g00240.1.sm.mkhc Zpz_sc00533.1.g00290.1.am.mk Zpz_sc00534.1.g00120.1.sm.mkhc Zpz_sc00534.1.g00210.1.sm.mk Zpz_sc00535.1.g00030.1.sm.mkhc Zpz_sc00535.1.g00090.1.am.mkhc Zpz_sc00535.1.g00100.1.am.mk Zpz_sc00535.1.g00150.1.sm.mk Zpz_sc00535.1.g00350.1.sm.mk Zpz_sc00537.1.g00030.1.sm.mk Zpz_sc00537.1.g00040.1.sm.mk Zpz_sc00537.1.g00180.1.sm.mkhc Zpz_sc00537.1.g00200.1.am.mk Zpz_sc00537.1.g00220.1.am.mkhc Zpz_sc00538.1.g00110.1.sm.mk Zpz_sc00539.1.g00010.1.sm.mk Zpz_sc00539.1.g00060.1.am.mk
Zpz_sc00539.1.g00100.1.am.mk Zpz_sc00539.1.g00350.1.am.mkhc Zpz_sc00543.1.g00050.1.sm.mkhc Zpz_sc00543.1.g00130.1.am.mk Zpz_sc00544.1.g00060.1.sm.mkhc Zpz_sc00544.1.g00100.1.sm.mkhc Zpz_sc00544.1.g00140.1.am.mk Zpz_sc00546.1.g00020.1.am.mk Zpz_sc00546.1.g00280.1.am.mkhc Zpz_sc00546.1.g00300.1.sm.mkhc Zpz_sc00546.1.g00310.1.sm.mk Zpz_sc00547.1.g00020.1.am.mk Zpz_sc00547.1.g00120.1.am.mk Zpz_sc00547.1.g00190.1.sm.mk Zpz_sc00549.1.g00110.1.am.mk Zpz_sc00549.1.g00140.1.am.mk Zpz_sc00550.1.g00200.1.sm.mkhc Zpz_sc00550.1.g00220.1.am.mkhc Zpz_sc00550.1.g00370.1.sm.mk Zpz_sc00550.1.g00380.1.am.mkhc Zpz_sc00552.1.g00100.1.sm.mk Zpz_sc00552.1.g00110.1.sm.mkhc Zpz_sc00553.1.g00120.1.am.mk Zpz_sc00553.1.g00130.1.am.mk Zpz_sc00553.1.g00140.1.sm.mkhc
Zpz_sc00553.1.g00170.1.sm.mkhc Zpz_sc00553.1.g00190.1.am.mk Zpz_sc00553.1.g00250.1.sm.mk Zpz_sc00554.1.g00070.1.am.mk Zpz_sc00554.1.g00140.1.am.mk Zpz_sc00554.1.g00280.1.am.mk Zpz_sc00555.1.g00050.1.am.mk Zpz_sc00555.1.g00100.1.sm.mkhc Zpz_sc00555.1.g00200.1.sm.mkhc Zpz_sc00556.1.g00150.1.sm.mkhc Zpz_sc00556.1.g00170.1.sm.mk Zpz_sc00556.1.g00180.1.sm.mk Zpz_sc00556.1.g00190.1.sm.mkhc Zpz_sc00556.1.g00300.1.am.mk Zpz_sc00557.1.g00090.1.am.mk Zpz_sc00557.1.g00200.1.sm.mkhc Zpz_sc00557.1.g00210.1.am.mk Zpz_sc00557.1.g00220.1.am.mk Zpz_sc00558.1.g00060.1.sm.mkhc Zpz_sc00559.1.g00180.1.sm.mkhc Zpz_sc00559.1.g00190.1.sm.mkhc Zpz_sc00559.1.g00270.1.am.mk Zpz_sc00560.1.g00140.1.am.mk Zpz_sc00560.1.g00150.1.sm.mk Zpz_sc00560.1.g00290.1.sm.mk
Zpz_sc00561.1.g00020.1.am.mk Zpz_sc00562.1.g00190.1.am.mkhc Zpz_sc00562.1.g00280.1.sm.mkhc Zpz_sc00563.1.g00060.1.am.mk Zpz_sc00563.1.g00170.1.am.mk Zpz_sc00563.1.g00180.1.sm.mkhc Zpz_sc00563.1.g00190.1.sm.mkhc Zpz_sc00563.1.g00220.1.sm.mkhc Zpz_sc00563.1.g00300.1.sm.mkhc Zpz_sc00564.1.g00170.1.es.mkhc Zpz_sc00565.1.g00290.1.sm.mk Zpz_sc00567.1.g00140.1.sm.mkhc Zpz_sc00568.1.g00110.1.sm.mkhc Zpz_sc00569.1.g00060.1.am.mk Zpz_sc00569.1.g00280.1.sm.mkhc Zpz_sc00570.1.g00020.1.am.mkhc Zpz_sc00576.1.g00010.1.am.mk Zpz_sc00576.1.g00060.1.sm.mkhc Zpz_sc00578.1.g00020.1.sm.mk Zpz_sc00579.1.g00040.1.sm.mk Zpz_sc00579.1.g00110.1.sm.mk Zpz_sc00579.1.g00140.1.sm.mkhc Zpz_sc00579.1.g00150.1.sm.mkhc Zpz_sc00579.1.g00300.1.am.mk Zpz_sc00579.1.g00340.1.am.mk
Zpz_sc00580.1.g00060.1.sm.mkhc Zpz_sc00580.1.g00260.1.sm.mkhc Zpz_sc00580.1.g00270.1.sm.mk Zpz_sc00581.1.g00030.1.sm.mkhc Zpz_sc00584.1.g00060.1.am.mk Zpz_sc00584.1.g00120.1.sm.mk Zpz_sc00584.1.g00340.1.am.mk Zpz_sc00584.1.g00360.1.am.mk Zpz_sc00585.1.g00210.1.am.mk Zpz_sc00585.1.g00270.1.sm.mkhc Zpz_sc00586.1.g00020.1.sm.mkhc Zpz_sc00586.1.g00060.1.sm.mkhc Zpz_sc00586.1.g00270.1.am.mkhc Zpz_sc00587.1.g00060.1.sm.mk Zpz_sc00587.1.g00130.1.sm.mkhc Zpz_sc00587.1.g00180.1.am.mk Zpz_sc00588.1.g00010.1.am.mk Zpz_sc00588.1.g00160.1.sm.mkhc Zpz_sc00588.1.g00180.1.am.mk Zpz_sc00588.1.g00270.1.sm.mkhc Zpz_sc00588.1.g00330.1.am.mk Zpz_sc00589.1.g00110.1.am.mkhc Zpz_sc00590.1.g00160.1.am.mkhc Zpz_sc00591.1.g00020.1.sm.mkhc Zpz_sc00591.1.g00030.1.sm.mk

Regulon: Zpz_sc07122.1.g00010.1.am.mk targets
